Pathway: Pyruvate metabolism - Borreliella garinii CIP 103362
KEGG pathway bgc00620
Organism: Borreliella garinii CIP 103362 (Prokaryotes > Bacteria > Spirochaetota > Borreliella)
The steps and any description are KEGG's general ones. This genome's genes are matched to them by orthology.
Class: Metabolism > Carbohydrate metabolism

Phosphate acetyltransferase-acetate kinase pathway, acetyl-CoA => acetate (module M00579, complete in this genome):
Step 1: Acetyl-CoA <=> Acetyl phosphate. Acetyl-CoA + Orthophosphate <=> CoA + Acetyl phosphate (R00230, EC 2.3.1.8). Catalysed by phosphate acetyltransferase: BLA33_01320.
Step 2: Acetyl phosphate <=> Acetate. ATP + Acetate <=> ADP + Acetyl phosphate (R00315, EC 2.7.2.1). Catalysed by acetate kinase: BLA33_01135.

Further reactions:
* Phosphoenolpyruvate => Pyruvate. ATP + Pyruvate <=> ADP + Phosphoenolpyruvate (R00200, EC 2.7.1.40). Catalysed by pyruvate kinase: BLA33_02575.
* Acetyl phosphate => Acetate. Acetyl phosphate + H2O <=> Acetate + Orthophosphate (R00317, EC 3.6.1.7). Catalysed by acylphosphatase: BLA33_05350.
* Acetyl-CoA => Acetoacetyl-CoA. 2 Acetyl-CoA <=> CoA + Acetoacetyl-CoA (R00238, EC 2.3.1.9). Catalysed by acetyl-CoA C-acetyltransferase: BLA33_03740.
* Phosphoenolpyruvate => Pyruvate. Nucleoside triphosphate + Pyruvate <=> NDP + Phosphoenolpyruvate (R02320, EC 2.7.1.40). Catalysed by pyruvate kinase: BLA33_02575.
* (S)-Lactate <=> Pyruvate. (S)-Lactate + NAD+ <=> Pyruvate + NADH + H+ (R00703, EC 1.1.1.27). Catalysed by L-lactate dehydrogenase: BLA33_03850.

Modules complete in this genome:
* Phosphate acetyltransferase-acetate kinase pathway, acetyl-CoA => acetate (M00579)
